Organism: Melaminivora suipulveris. Proteins placed by automatic annotation (unreviewed entries).

Sub-pathway: L-serine from 3-phospho-D-glycerate
Step 1 of 3: phosphoglycerate dehydrogenase (EC 1.1.1.95); 2-oxoglutarate reductase (EC 1.1.1.399). Genes: C6568_03855 (A0A2R3Q9Q9)
  (2R)-3-phosphoglycerate + NAD(+) = 3-phosphooxypyruvate + NADH + H(+) [RHEA:12641]
  (R)-2-hydroxyglutarate + NAD(+) = 2-oxoglutarate + NADH + H(+) [RHEA:49612]
Step 2 of 3: phosphoserine transaminase (EC 2.6.1.52). Genes: serC (C6568_01150, A0A2R3Q8C2)
  O-phospho-L-serine + 2-oxoglutarate = 3-phosphooxypyruvate + L-glutamate [RHEA:14329]
  4-(phosphooxy)-L-threonine + 2-oxoglutarate = (R)-3-hydroxy-2-oxo-4-phosphooxybutanoate + L-glutamate [RHEA:16573]
Step 3 of 3: phosphoserine phosphatase (EC 3.1.3.3). Genes: serB (C6568_00625, A0A2R3QGH8)
  O-phospho-L-serine + H2O = L-serine + phosphate [RHEA:21208]
  O-phospho-D-serine + H2O = D-serine + phosphate [RHEA:24873]

Pathway: L-serine biosynthesis (amino-acid biosynthesis) in Melaminivora suipulveris.
